L-lysine biosynthesis via DAP pathway in Thermus thermamylovorans

Class: Amino-acid biosynthesis. Proteins placed by automatic annotation (unreviewed entries).

Sub-pathway: (S)-tetrahydrodipicolinate from L-aspartate
Step 1 of 4: aspartate kinase (EC 2.7.2.4). Genes: ETP66_02130 (A0A4Q9B5W4)
  L-aspartate + ATP = 4-phospho-L-aspartate + ADP [RHEA:23776]
Step 2 of 4: aspartate-semialdehyde dehydrogenase (EC 1.2.1.11). Genes: asd (ETP66_00135, A0A4Q9B7A5)
  L-aspartate 4-semialdehyde + phosphate + NADP(+) = 4-phospho-L-aspartate + NADPH + H(+) [RHEA:24284]
Step 3 of 4: 4-hydroxy-tetrahydrodipicolinate synthase (EC 4.3.3.7). Genes: hpaI (ETP66_01530, A0A4Q9B732)
  L-aspartate 4-semialdehyde + pyruvate = (2S,4S)-4-hydroxy-2,3,4,5-tetrahydrodipicolinate + H2O + H(+) [RHEA:34171]
